D-tagatose 6-phosphate degradation in Heyndrickxia sporothermodurans

Class: Carbohydrate metabolism. Proteins placed by automatic annotation (unreviewed entries).

Sub-pathway: D-glyceraldehyde 3-phosphate and glycerone phosphate from D-tagatose 6-phosphate
Step 1 of 2: tagatose-6-phosphate kinase (EC 2.7.1.144). Genes: B4102_3122 (A0A150L0I6), B4102_1315 (A0A150L7E9)
  D-tagatofuranose 6-phosphate + ATP = D-tagatofuranose 1,6-bisphosphate + ADP + H(+) [RHEA:12420]
Step 2 of 2: tagatose-bisphosphate aldolase (EC 4.1.2.40). Genes: lacD (B4102_3120, A0A150L0F4)
  D-tagatofuranose 1,6-bisphosphate = D-glyceraldehyde 3-phosphate + dihydroxyacetone phosphate [RHEA:22948]
